A KEGG organism pathway
Organism: Anopheles coluzzii (Eukaryotes > Animals > Insects > Diptera)
Derived from the reference map by orthology, which does not show that the pathway is active here.
Only part of this genome's gene assignments is listed here.

Genes:
  120947457: arsenite/tail-anchored protein-transporting ATPase [K01551; EC 7.3.2.7, 7.3.-.-]
  Srp14 (120957206): signal recognition particle subunit SRP14 [K03104]
  Srp54k (120950336): signal recognition particle subunit SRP54 [K03106; EC 3.6.5.4]
  Srp68 (120948110): signal recognition particle subunit SRP68 [K03107]
  Srp72 (120952294): signal recognition particle subunit SRP72 [K03108]
  Srp9 (120953898): signal recognition particle subunit SRP9 [K03109]
  OXA1L (120952224): mitochondrial inner membrane protein OXA1L [K03217]
  120958508: protein transport protein SEC61 subunit gamma and related proteins [K07342]
  Sec61beta (120958524): protein transport protein SEC61 subunit beta [K09481]
  Hsc70-3 (120951877): endoplasmic reticulum chaperone BiP [K09490; EC 5.6.1.10]
  Sec63 (120961522): translocation protein SEC63 [K09540]
  120949105: mitochondrial inner membrane protease subunit 1 [K09647; EC 3.4.21.-]
  120948276: mitochondrial inner membrane protease subunit 2 [K09648; EC 3.4.21.-]
  Sec61alpha (120960240): protein transport protein SEC61 subunit alpha [K10956]
  SrpRbeta (120949625): signal recognition particle receptor subunit beta [K12272]
  Trp1 (120956495): translocation protein SEC62 [K12275]
  Spase12 (120948626): signal peptidase complex subunit 1 [K12946; EC 3.4.-.-]
  Spase25 (120956667): signal peptidase complex subunit 2 [K12947; EC 3.4.-.-]
  Spase22-23 (120958775): signal peptidase complex subunit 3 [K12948; EC 3.4.-.-]
  twr (120950868): signal peptidase complex catalytic subunit SEC11A-like [K13280; EC 3.4.21.89]
  120960896: signal peptidase complex catalytic subunit SEC11A-like [K13280; EC 3.4.21.89]
  SrpRalpha (120959919): signal recognition particle receptor subunit alpha [K13431]
  120950659: small glutamine-rich tetratricopeptide repeat-containing protein alpha [K16365]
  120948263: tail-anchored protein insertion receptor [K22384]
  120947857: Golgi to ER traffic protein 4 [K23387]
  120947620: ubiquitin-like protein 4 [K23388]
  120961639: large proline-rich protein BAG6 [K23390]
  120948882: SRP-independent targeting protein 2 [K27164]

This pathway is Protein export - Anopheles coluzzii.
KEGG pathway acoz03060
Class: Genetic Information Processing > Folding, sorting and degradation
